7,8-dihydroneopterin triphosphate biosynthesis in Pelosinus fermentans B4

Class: Cofactor biosynthesis. Proteins placed by automatic annotation (unreviewed entries).

Sub-pathway: 7,8-dihydroneopterin triphosphate from GTP
Step 1 of 1: GTP cyclohydrolase I (EC 3.5.4.16). Genes: folE2 (FB4_3327, I9B035)
  GTP + H2O = 7,8-dihydroneopterin 3'-triphosphate + formate + H(+) [RHEA:17473]
